NAD metabolism in Serratia liquefaciens FDAARGOS 125
Subsystem of AGORA2 Serratia liquefaciens FDAARGOS 125, a genome-scale metabolic model of Serratia liquefaciens FDAARGOS 125, version 2.01. It holds 19 reactions and 17 genes.

1. L-aspartate oxidase, EC 1.4.3.16
   L-aspartate + H2O + O2 -> Hydrogen peroxide + Ammonium + Oxaloacetate  (cytosol)
   Genes: Serratia_liquefaciens_FDAARGOS_125__.RAST.CDS.3652

2. L-aspartate oxidase, EC 1.4.3.16
   L-aspartate + Fumarate -> H+ + Iminoaspartate + Succinate  (cytosol)

3. quinolinate synthase, EC 4.1.99.-
   Dihydroxyacetone phosphate + Iminoaspartate -> 2 H2O + phosphate + quinolinate(2-)  (cytosol)
   Genes: Serratia_liquefaciens_FDAARGOS_125__.RAST.CDS.1242

4. Nicotinate-Nucleotide Diphosphorylase (Carboxylating), EC 2.4.2.19
   2 H+ + 5-Phospho-alpha-D-ribose 1-diphosphate + quinolinate(2-) -> CO2 + Nicotinate D-ribonucleotide + Diphosphate  (cytosol)
   Genes: Serratia_liquefaciens_FDAARGOS_125__.RAST.CDS.1793

5. Nicotinate-Nucleotide Adenylyltransferase, EC 2.7.7.1, 2.7.7.18
   ATP + H+ + Nicotinate D-ribonucleotide -> Deamino-NAD+ + Diphosphate  (cytosol)
   Genes: Serratia_liquefaciens_FDAARGOS_125__.RAST.CDS.1320

6. NAD synthase (nh3), EC 6.3.1.5, 6.3.5.1
   ATP + Deamino-NAD+ + Ammonium -> AMP + H+ + NAD+ + Diphosphate  (cytosol)
   Genes: Serratia_liquefaciens_FDAARGOS_125__.RAST.CDS.3748

7. NAD Synthase (Glutamine-Hydrolysing), EC 6.3.5.1
   ATP + Deamino-NAD+ + L-glutamine + H2O -> AMP + L-glutamate + H+ + NAD+ + Diphosphate  (cytosol)
   Genes: Serratia_liquefaciens_FDAARGOS_125__.RAST.CDS.3748

8. Nicotinate-nucleotide dimethylbenzimidazole phosphoribosyltransferase, EC 2.4.2.21
   5,6-Dimethylbenzimidazole + Nicotinate D-ribonucleotide -> N1-(5-Phospho-alpha-D-ribosyl)-5,6-dimethylbenzimidazole + H+ + Nicotinate  (cytosol)

9. NAPRTase, EC 2.4.2.11
   H+ + Nicotinate + 5-Phospho-alpha-D-ribose 1-diphosphate -> Nicotinate D-ribonucleotide + Diphosphate  (cytosol)
   Genes: Serratia_liquefaciens_FDAARGOS_125__.RAST.CDS.758

10. Nicotinate D-Ribonucleotide Phosphohydrolase, EC 3.1.3.-, 3.1.3.5
   H2O + Nicotinate D-ribonucleotide -> Nicotinate D-ribonucleoside + phosphate  (cytosol)
   Genes: Serratia_liquefaciens_FDAARGOS_125__.RAST.CDS.1387 or Serratia_liquefaciens_FDAARGOS_125__.RAST.CDS.2694 or Serratia_liquefaciens_FDAARGOS_125__.RAST.CDS.1442

11. nucleotide phosphatase, EC 2.4.2.1
   H+ + Nicotinate + alpha-D-Ribose 1-phosphate <-> Nicotinate D-ribonucleoside + phosphate  (cytosol)
   Genes: Serratia_liquefaciens_FDAARGOS_125__.RAST.CDS.1929 or Serratia_liquefaciens_FDAARGOS_125__.RAST.CDS.1067

12. L-aspartate oxidase, EC 1.4.3.16
   L-aspartate + O2 -> Hydrogen peroxide + H+ + Iminoaspartate  (cytosol)
   Genes: Serratia_liquefaciens_FDAARGOS_125__.RAST.CDS.3652

13. NAD Kinase, EC 2.7.1.23
   ATP + NAD+ -> ADP + H+ + NADP+  (cytosol)
   Genes: Serratia_liquefaciens_FDAARGOS_125__.RAST.CDS.3644

14. NAD kinase (dTTP), EC 2.7.1.23
   dTTP + NAD+ -> dTDP + H+ + NADP+  (cytosol)
   Genes: Serratia_liquefaciens_FDAARGOS_125__.RAST.CDS.3644

15. nicotinamide-nucleotide adenylyltransferase, EC 2.7.7.1, 2.7.7.18
   ATP + H+ + NMN -> NAD+ + Diphosphate  (cytosol)
   Genes: Serratia_liquefaciens_FDAARGOS_125__.RAST.CDS.1924

16. NMN phosphatase, EC 3.1.3.2
   ADP + H+ + NMN -> ATP + N-Ribosylnicotinamide  (cytosol)
   Genes: Serratia_liquefaciens_FDAARGOS_125__.RAST.CDS.1924

17. Purine-Nucleoside Phosphorylase, EC 2.4.2.-, 2.4.2.1
   phosphate + N-Ribosylnicotinamide <-> H+ + Nicotinamide + alpha-D-Ribose 1-phosphate  (cytosol)
   Genes: Serratia_liquefaciens_FDAARGOS_125__.RAST.CDS.1929 or Serratia_liquefaciens_FDAARGOS_125__.RAST.CDS.1067

18. nicotinamidase, EC 3.5.1.19
   H2O + Nicotinamide -> Nicotinate + Ammonium  (cytosol)
   Genes: Serratia_liquefaciens_FDAARGOS_125__.RAST.CDS.4697

19. NAD(P) transhydrogenase (B-specific), EC 1.6.1.1
   NAD+ + NADPH <-> NADH + NADP+  (cytosol)
   Genes: Serratia_liquefaciens_FDAARGOS_125__.RAST.CDS.2646 or Serratia_liquefaciens_FDAARGOS_125__.RAST.CDS.4904 or Serratia_liquefaciens_FDAARGOS_125__.RAST.CDS.4905